Pathway: Pyruvate metabolism - Filifactor alocis
KEGG pathway faa00620
Organism: Filifactor alocis (Prokaryotes > Bacteria > Clostridia > Filifactor)
Projected from a reference pathway through KEGG orthologs, so not all of it need apply to this organism.
Only part of this genome's gene assignments is listed here.
Class: Metabolism > Carbohydrate metabolism

Phosphate acetyltransferase-acetate kinase pathway, acetyl-CoA => acetate (module M00579, complete in this genome)
1) Acetyl-CoA <=> Acetyl phosphate. Acetyl-CoA + Orthophosphate <=> CoA + Acetyl phosphate (R00230, EC 2.3.1.8). Catalysed by phosphate acetyltransferase: pta (HMPREF0389_00940).
2) Acetyl phosphate <=> Acetate. ATP + Acetate <=> ADP + Acetyl phosphate (R00315, EC 2.7.2.1). Catalysed by acetate kinase: ackA (HMPREF0389_01658), ackA (HMPREF0389_01707).

Further reactions
Pyruvate <=> Acetyl-CoA. 2 Reduced ferredoxin + Acetyl-CoA + CO2 + 2 H+ <=> 2 Oxidized ferredoxin + Pyruvate + CoA (R01196, EC 1.2.7.1). Catalysed by pyruvate-ferredoxin/flavodoxin oxidoreductase: nifJ (HMPREF0389_01687).
Pyruvate <=> Acetyl-CoA. Pyruvate + CoA + Oxidized flavodoxin <=> Acetyl-CoA + CO2 + Reduced flavodoxin (R10866, EC 1.2.8.1). Catalysed by pyruvate-ferredoxin/flavodoxin oxidoreductase: nifJ.
Pyruvate <=> Phosphoenolpyruvate. ATP + Pyruvate + Orthophosphate <=> AMP + Phosphoenolpyruvate + Diphosphate (R00206, EC 2.7.9.1). Catalysed by pyruvate, orthophosphate dikinase: ppdK (HMPREF0389_00680).
Pyruvate <=> Phosphoenolpyruvate. ATP + Pyruvate + H2O <=> AMP + Phosphoenolpyruvate + Orthophosphate (R00199, EC 2.7.9.2). Catalysed by pyruvate, water dikinase: HMPREF0389_00002.
Phosphoenolpyruvate => Pyruvate. ATP + Pyruvate <=> ADP + Phosphoenolpyruvate (R00200, EC 2.7.1.40). Catalysed by pyruvate kinase: pyk (HMPREF0389_00387).
Acetate <=> Acetyl-CoA. ATP + Acetate + CoA <=> ADP + Acetyl-CoA + Orthophosphate (R00229, EC 6.2.1.13). Catalysed by acetate---CoA ligase (ADP-forming) subunit alpha: HMPREF0389_00226.
Acetyl-CoA => Acetoacetyl-CoA. 2 Acetyl-CoA <=> CoA + Acetoacetyl-CoA (R00238, EC 2.3.1.9). Catalysed by acetyl-CoA C-acetyltransferase: HMPREF0389_00745.
Pyruvate => Oxaloacetate. ATP + Pyruvate + HCO3- <=> ADP + Orthophosphate + Oxaloacetate (R00344, EC 6.4.1.1). Catalysed by pyruvate carboxylase: pyc (HMPREF0389_00473).
Acetyl-CoA => Malonyl-CoA. ATP + Acetyl-CoA + HCO3- <=> ADP + Orthophosphate + Malonyl-CoA (R00742, EC 6.4.1.2). Catalysed by acetyl-CoA carboxylase, biotin carboxylase subunit: accC (HMPREF0389_00937); acetyl-CoA carboxylase carboxyl transferase subunit alpha: accA (HMPREF0389_00935); acetyl-CoA carboxylase biotin carboxyl carrier protein: accB (HMPREF0389_00938).
Oxaloacetate <=> Phosphoenolpyruvate. ATP + Oxaloacetate <=> ADP + Phosphoenolpyruvate + CO2 (R00341, EC 4.1.1.49). Catalysed by phosphoenolpyruvate carboxykinase (ATP): HMPREF0389_01410.
Phosphoenolpyruvate => Pyruvate. Nucleoside triphosphate + Pyruvate <=> NDP + Phosphoenolpyruvate (R02320, EC 2.7.1.40). Catalysed by pyruvate kinase: pyk.
Oxaloacetate => Pyruvate. Oxaloacetate + 2 Sodium cation <=> Pyruvate + CO2 + 2 Sodium cation (R12212, EC 7.2.4.2). Catalysed by carboxybiotin decarboxylase: HMPREF0389_01468, HMPREF0389_01641.
Acetaldehyde <=> Acetate. Acetaldehyde + NAD+ + H2O <=> Acetate + NADH + H+ (R00710, EC 1.2.1.3). Catalysed by aldehyde dehydrogenase (NAD+): HMPREF0389_01027.
(R)-S-Lactoylglutathione => (R)-Lactate. (R)-S-Lactoylglutathione + H2O <=> Glutathione + (R)-Lactate (R01736, EC 3.1.2.6). Catalysed by hydroxyacylglutathione hydrolase: HMPREF0389_00215, HMPREF0389_00467.

Modules complete in this genome
Phosphate acetyltransferase-acetate kinase pathway, acetyl-CoA => acetate (M00579)
Pyruvate oxidation, pyruvate => acetyl-CoA (M00307)
